Organism: Prunella fulvescens. Proteins placed by automatic annotation (unreviewed entries).

Member: 4-hydroxybenzoate polyprenyltransferase (EC 2.5.1.39). Genes: Ubiad1 (PRUFUL_R13299, A0A7L2ZCW7)
  all-trans-decaprenyl diphosphate + 4-hydroxybenzoate = 4-hydroxy-3-(all-trans-decaprenyl)benzoate + diphosphate [RHEA:44564]
  menadiol + (2E,6E,10E)-geranylgeranyl diphosphate = menaquinol-4 + diphosphate [RHEA:74083]
Other members. Genes: Coq9 (PRUFUL_R01895, A0A7L2ZNH8), Coq8a (PRUFUL_R04928, A0A7L3A9Q9)

Pathway: ubiquinone biosynthesis (cofactor biosynthesis) in Prunella fulvescens.
